Pathway: beta-Lactam resistance - Chitinibacter fontanus
KEGG pathway cfon01501
Organism: Chitinibacter fontanus (Prokaryotes > Bacteria > Betaproteobacteria > Chitinibacter)
Genes are placed on KEGG's reference pathway by orthology. The organism may not use every step.
Only part of this genome's gene assignments is listed here.
Class: Human Diseases > Drug resistance: antimicrobial

The beta-lactam antibiotics are the most widely used group of antibiotics, which exert their effect by interfering with the structural crosslinking of peptidoglycans in bacterial cell walls. Over the past decades, a rapid increase in the number of beta-lactam-resistant clinical isolates is observed. Bacterial resistance to beta-lactam antibiotics can be achieved by any of the following strategies: producing inactivating enzymes called beta-lactamases, altering the beta-lactam targets of penicillin-binding proteins (PBPs), reducing transport of beta-lactams into the periplasmic space via changes in porins, and using the mechanisms for exclusion of beta-lactams by way of efflux pumps. Resistance may result from intrinsic properties of organisms, through gene mutations, and through plasmid- and transposon-specified genes.

[Interactions and regulation (reference wiring, genes placed by orthology)]
- Key: -> activation, -| inhibition, => induced expression, =| repressed expression, --- binding, -+- dissociation, ..> indirect effect, -/- lost interaction, ... state change.
- blaOXA -| beta-Lactam antibiotics
- beta-Lactam antibiotics -| mrdA; the complex of HZU75_16340 [acrB] + HZU75_04995 [acrA] + HZU75_01790 [oprM]/HZU75_11640 [oprM]/HZU75_16335 [oprM]
- beta-Lactam antibiotics -> oppB group (oppB, oppF, HZU75_07410 [oppA], HZU75_07400 [oppC], HZU75_07395 [oppD]) (indirect effect)
- oppB group -> nagZ (indirect effect)

[Genes]
- nagZ (HZU75_03250): beta-N-acetylhexosaminidase [K01207; EC 3.2.1.52]
- HZU75_04995: efflux RND transporter periplasmic adaptor subunit [K03585]
- mrdA (HZU75_10015): penicillin-binding protein 2 [K05515; EC 3.4.16.4]
- oppF (HZU75_07390): murein tripeptide/oligopeptide ABC transporter ATP binding protein OppF [K10823]
- HZU75_07410: peptide ABC transporter substrate-binding protein [K15580]
- oppB (HZU75_07405): oligopeptide ABC transporter permease OppB [K15581]
- HZU75_07400: ABC transporter permease subunit [K15582]
- HZU75_07395: ATP-binding cassette domain-containing protein [K15583]
- blaOXA (HZU75_09350): beta-lactamase class D [K17838; EC 3.5.2.6]
- HZU75_16340: multidrug efflux RND transporter permease subunit [K18138]
- HZU75_01790: efflux transporter outer membrane subunit [K18139]
- HZU75_11640: efflux transporter outer membrane subunit [K18139]
- HZU75_16335: efflux transporter outer membrane subunit [K18139]
